A KEGG organism pathway
Organism: Anaerocolumna sedimenticola (Prokaryotes > Bacteria > Clostridia > Anaerocolumna)
Derived from the reference map by orthology, which does not show that the pathway is active here.

Reactions:
L-Glutamate <=> Ammonia + 2-Oxoglutarate. L-Glutamate + NADP+ + H2O <=> 2-Oxoglutarate + Ammonia + NADPH + H+ (R00248, EC 1.4.1.13, 1.4.1.4). Catalysed by glutamate dehydrogenase (NADP+): Ana3638_07190; glutamate synthase (NADPH) large chain: gltB (Ana3638_11265); glutamate synthase (NADPH) small chain: gltA (Ana3638_15220), gltA (Ana3638_22180).
L-Glutamine + 2-Oxoglutarate => L-Glutamate. 2 L-Glutamate + NADP+ <=> L-Glutamine + 2-Oxoglutarate + NADPH + H+ (R00114, EC 1.4.1.13). Catalysed by glutamate synthase (NADPH) large chain: gltB; glutamate synthase (NADPH) small chain: gltA.
L-Glutamate => L-Glutamine. ATP + L-Glutamate + Ammonia <=> ADP + Orthophosphate + L-Glutamine (R00253, EC 6.3.1.2). Catalysed by glutamine synthetase: glnA (Ana3638_11210), Ana3638_14490.
L-Glutamine => Ammonia + L-Glutamate. L-Glutamine + H2O <=> L-Glutamate + Ammonia (R00256, EC 6.3.5.5). Catalysed by carbamoyl-phosphate synthase large subunit: carB (Ana3638_21460); carbamoyl-phosphate synthase small subunit: Ana3638_21465.
L-Glutamine => Carbamoyl phosphate. 2 ATP + L-Glutamine + HCO3- + H2O <=> 2 ADP + Orthophosphate + L-Glutamate + Carbamoyl phosphate (R00575, EC 6.3.5.5). Catalysed by carbamoyl-phosphate synthase large subunit: carB; carbamoyl-phosphate synthase small subunit: Ana3638_21465.
L-Glutamine => 5-Phosphoribosylamine. 5-Phosphoribosylamine + Diphosphate + L-Glutamate <=> L-Glutamine + 5-Phospho-alpha-D-ribose 1-diphosphate + H2O (R01072, EC 2.4.2.14). Catalysed by amidophosphoribosyltransferase: Ana3638_01560.
L-Aspartate <=> Oxaloacetate. L-Aspartate + 2-Oxoglutarate <=> Oxaloacetate + L-Glutamate (R00355, EC 2.6.1.1). Catalysed by aspartate aminotransferase: Ana3638_17900; aspartate aminotransferase: Ana3638_01860.
L-Aspartate => L-Asparagine. ATP + L-Aspartate + Ammonia <=> AMP + Diphosphate + L-Asparagine (R00483, EC 6.3.1.1). Catalysed by aspartate--ammonia ligase: Ana3638_22950.
L-Asparagine => L-Aspartate. L-Asparagine + H2O <=> L-Aspartate + Ammonia (R00485, EC 3.5.1.1). Catalysed by L-asparaginase: Ana3638_17655.
L-Aspartate => Fumarate. L-Aspartate <=> Fumarate + Ammonia (R00490, EC 4.3.1.1). Catalysed by aspartate ammonia-lyase: Ana3638_09365, Ana3638_22525.
L-Aspartate <=> D-Aspartate (R00491, EC 5.1.1.13). Catalysed by aspartate racemase: Ana3638_04540.
L-Aspartate <=> L-Asparagine. ATP + L-Aspartate + L-Glutamine + H2O <=> AMP + Diphosphate + L-Asparagine + L-Glutamate (R00578, EC 6.3.5.4). Catalysed by asparagine synthase (glutamine-hydrolysing): asnB (Ana3638_18605).
L-Aspartate => N6-(1,2-Dicarboxyethyl)-AMP. GTP + IMP + L-Aspartate <=> GDP + Orthophosphate + N6-(1,2-Dicarboxyethyl)-AMP (R01135, EC 6.3.4.4). Catalysed by adenylosuccinate synthase: Ana3638_01235.
N6-(1,2-Dicarboxyethyl)-AMP => Fumarate. N6-(1,2-Dicarboxyethyl)-AMP <=> Fumarate + AMP (R01083, EC 4.3.2.2). Catalysed by adenylosuccinate lyase: Ana3638_01555.
L-Aspartate => N-Carbamoyl-L-aspartate. Carbamoyl phosphate + L-Aspartate <=> Orthophosphate + N-Carbamoyl-L-aspartate (R01397, EC 2.1.3.2). Catalysed by aspartate carbamoyltransferase catalytic subunit: pyrB (Ana3638_16440); aspartate carbamoyltransferase regulatory subunit: Ana3638_16435.
L-Aspartate => N-(L-Arginino)succinate. ATP + L-Citrulline + L-Aspartate <=> AMP + Diphosphate + N-(L-Arginino)succinate (R01954, EC 6.3.4.5). Catalysed by argininosuccinate synthase: Ana3638_19535.
N-(L-Arginino)succinate => Fumarate. N-(L-Arginino)succinate <=> Fumarate + L-Arginine (R01086, EC 4.3.2.1). Catalysed by argininosuccinate lyase: argH (Ana3638_19105).

Name of this pathway: Alanine, aspartate and glutamate metabolism - Anaerocolumna sedimenticola
KEGG pathway anr00250
Class: Metabolism > Amino acid metabolism
